Organism: Pyricularia oryzae 70-15. Proteins placed by automatic annotation (unreviewed entries).

Member: glycogen(starch) synthase (EC 2.4.1.11). Genes: MGG_07289 (G4MUX6)
  [(1->4)-alpha-D-glucosyl](n) + UDP-alpha-D-glucose = [(1->4)-alpha-D-glucosyl](n+1) + UDP + H(+) [RHEA:18549]
Other members. Genes: MGG_03186 (G4NAD9)

Pathway: glycogen biosynthesis (glycan biosynthesis) in Pyricularia oryzae 70-15.
